Organism: Anaplasma marginale str. Florida. Proteins placed by automatic annotation (unreviewed entries).

Sub-pathway: pyridoxal 5'-phosphate from pyridoxine 5'-phosphate
Step 1 of 1: pyridoxal 5'-phosphate synthase (EC 1.4.3.5). Genes: pdxH (AMF_207, B9KHX3)
  pyridoxine 5'-phosphate + O2 = pyridoxal 5'-phosphate + H2O2 [RHEA:15149]
  pyridoxamine 5'-phosphate + O2 + H2O = pyridoxal 5'-phosphate + H2O2 + NH4(+) [RHEA:15817]

Pathway: pyridoxal 5'-phosphate salvage (cofactor metabolism) in Anaplasma marginale str. Florida.
